Target: ZC3HAV1L
Organism: Homo sapiens
Evidence: text mining, prediction, high-throughput screens or automatic expansion of pathway diagrams; not curated as such by hand
Identifier: Q96H79
Protein name: Zinc finger CCCH-type antiviral protein 1-like

Text-mined or predicted regulation:
- Transcription factors without a cited paper, each regulates transcription of ZC3HAV1L: CEBPA, CTCF, E2F1, E2F4, EGR1, ETS1, STAT1 [PAZAR, DoRothEA confidence D]